Acetyl-CoA biosynthesis in Octadecabacter temperatus

Class: Metabolic intermediate biosynthesis. Proteins placed by automatic annotation (unreviewed entries).

Sub-pathway: acetyl-CoA from acetate
Step 1 of 2: acetate kinase (EC 2.7.2.1). Genes: ackA (OSB_27950, A0A0K0Y8L9)
  acetate + ATP = acetyl phosphate + ADP [RHEA:11352]
